Glycine and Serine Metabolism in Woeseia oceani XK5
Subsystem of EMBL GEMs Woeseia oceani XK5, a genome-scale metabolic model of Woeseia oceani XK5. It holds 9 reactions and 12 genes.
The model file names no subsystems; reactions are grouped by the subsystem or pathway that their identifiers have in BiGG, VMH, KEGG or MetaCyc, so a group may be only a fragment of its pathway.

1. Glycerate kinase (GLYCK2), EC 2.7.1.31
   ATP + (R)-Glycerate → D-Glycerate 2-phosphate + ADP + H+  (cytosol)
   Genes: WP_068618066.1

2. Phosphoglycerate dehydrogenase (PGCD), EC 1.1.1.95
   3-Phospho-D-glycerate + NAD+ → 3-Phosphohydroxypyruvate + H+ + NADH  (cytosol)
   Genes: WP_068615827.1

3. Phosphoserine transaminase (PSERT), EC 2.6.1.52
   3-Phosphohydroxypyruvate + L-Glutamate → 2-Oxoglutarate + O-Phospho-L-serine  (cytosol)
   Genes: WP_068615828.1

4. Phosphoserine phosphatase (L-serine) (PSP_L), EC 3.1.3.3
   H2O + O-Phospho-L-serine → Phosphate + L-Serine  (cytosol)
   Genes: WP_068617477.1

5. Glycine hydroxymethyltransferase, reversible (GHMT2r), EC 2.1.2.1
   L-Serine + 5,6,7,8-Tetrahydrofolate ⇌ Glycine + H2O + 5,10-Methylenetetrahydrofolate  (cytosol)
   Genes: WP_068614316.1

6. Glycine C-acetyltransferase (GLYAT), EC 2.3.1.37
   Acetyl-CoA + Glycine ⇌ L-2-Amino-3-oxobutanoate + CoA  (cytosol)
   Genes: WP_068619213.1

7. L-serine deaminase (SERD_L), EC 4.3.1.19
   L-Serine → Ammonium + Pyruvate  (cytosol)
   Genes: WP_068612431.1 or WP_068616083.1 or WP_068616527.1 or WP_082990302.1

8. D-serine deaminase (SERD_D), EC 4.3.1.18
   D-Serine → Ammonium + Pyruvate  (cytosol)
   Genes: WP_082990205.1

9. L-threonine dehydrogenase (THRD), EC 1.1.1.103
   NAD+ + L-Threonine → L-2-Amino-3-oxobutanoate + H+ + NADH  (cytosol)
   Genes: WP_068616089.1